A KEGG organism pathway
Organism: Phycicoccus sp. HDW14 (Prokaryotes > Bacteria > Actinomycetota > Phycicoccus)
Projected from a reference pathway through KEGG orthologs, so not all of it need apply to this organism.

Reaction sequence 1 (genes listed for only part of it):
(1) L-Aspartate => 4-Phospho-L-aspartate. Reaction R00480. No gene is listed for this step.
(2) 4-Phospho-L-aspartate => L-Aspartate 4-semialdehyde. L-Aspartate 4-semialdehyde + Orthophosphate + NADP+ <=> 4-Phospho-L-aspartate + NADPH + H+ (R02291, EC 1.2.1.11). Catalysed by aspartate-semialdehyde dehydrogenase: G7075_08515, G7075_19015.
(3) L-Aspartate 4-semialdehyde => (2S,4S)-4-Hydroxy-2,3,4,5-tetrahydrodipicolinate. L-Aspartate 4-semialdehyde + Pyruvate <=> (2S,4S)-4-Hydroxy-2,3,4,5-tetrahydrodipicolinate + H2O (R10147, EC 4.3.3.7). Catalysed by 4-hydroxy-tetrahydrodipicolinate synthase: dapA (G7075_08875).
(4) (2S,4S)-4-Hydroxy-2,3,4,5-tetrahydrodipicolinate => 2,3,4,5-Tetrahydrodipicolinate. 2,3,4,5-Tetrahydrodipicolinate + NAD+ + H2O <=> (2S,4S)-4-Hydroxy-2,3,4,5-tetrahydrodipicolinate + NADH + H+ (R04198, EC 1.17.1.8). Catalysed by 4-hydroxy-tetrahydrodipicolinate reductase: G7075_08940. Alternatively: 2,3,4,5-Tetrahydrodipicolinate + NADP+ + H2O <=> (2S,4S)-4-Hydroxy-2,3,4,5-tetrahydrodipicolinate + NADPH + H+ (R04199, EC 1.17.1.8). Catalysed by 4-hydroxy-tetrahydrodipicolinate reductase: G7075_08940.
(5) 2,3,4,5-Tetrahydrodipicolinate => N-Succinyl-2-L-amino-6-oxoheptanedioate. Succinyl-CoA + 2,3,4,5-Tetrahydrodipicolinate + H2O <=> CoA + N-Succinyl-2-L-amino-6-oxoheptanedioate (R04365, EC 2.3.1.117). Catalysed by 2,3,4,5-tetrahydropyridine-2,6-dicarboxylate N-succinyltransferase: dapD (G7075_01740).
(6) N-Succinyl-2-L-amino-6-oxoheptanedioate <=> N-Succinyl-LL-2,6-diaminoheptanedioate. N-Succinyl-LL-2,6-diaminoheptanedioate + 2-Oxoglutarate <=> N-Succinyl-2-L-amino-6-oxoheptanedioate + L-Glutamate (R04475, EC 2.6.1.17). Catalysed by acetylornithine/N-succinyldiaminopimelate aminotransferase: G7075_07870; N-succinyldiaminopimelate aminotransferase: G7075_03660.
(7) N-Succinyl-LL-2,6-diaminoheptanedioate => LL-2,6-Diaminoheptanedioate. N-Succinyl-LL-2,6-diaminoheptanedioate + H2O <=> Succinate + LL-2,6-Diaminoheptanedioate (R02734, EC 3.5.1.18). Catalysed by succinyl-diaminopimelate desuccinylase: G7075_01745.
(8) LL-2,6-Diaminoheptanedioate <=> meso-2,6-Diaminoheptanedioate (R02735, EC 5.1.1.7). Catalysed by diaminopimelate epimerase: G7075_08690.
(9) meso-2,6-Diaminoheptanedioate => L-Lysine. Reaction R00451. No gene is listed for this step.

Further reactions:
2-Oxoadipate <=> L-2-Aminoadipate. L-2-Aminoadipate + 2-Oxoglutarate <=> 2-Oxoadipate + L-Glutamate (R01939, EC 2.6.1.39). Catalysed by 2-aminoadipate transaminase: G7075_01580.
N6-(L-1,3-Dicarboxypropyl)-L-lysine <=> L-Lysine. N6-(L-1,3-Dicarboxypropyl)-L-lysine + NAD+ + H2O <=> L-Lysine + 2-Oxoglutarate + NADH + H+ (R00715, EC 1.5.1.7). Catalysed by saccharopine dehydrogenase (NAD+, L-lysine forming): G7075_01900.

Name of this pathway: Lysine biosynthesis - Phycicoccus sp. HDW14
KEGG pathway phw00300
Class: Metabolism > Amino acid metabolism
